MapMan bin: Protein homeostasis > ubiquitin-proteasome system > ubiquitin-fold protein conjugation > MUB conjugation > ubiquitin-fold protein (MUB)
Species: Spirodela polyrhiza
Database: MapMan bin assignment (PLAZA 5.0)
Identifier: 19.2.2.5.1
Parent bin: Protein homeostasis > ubiquitin-proteasome system > ubiquitin-fold protein conjugation > MUB conjugation

Genes assigned to this bin (3):
- Spipo4G0058600
- Spipo24G0009900
- Spipo13G0023400
